IMP biosynthesis via de novo pathway in Falsiroseomonas algicola

Class: Purine metabolism. Proteins placed by automatic annotation (unreviewed entries).

Sub-pathway: IMP from 5-formamido-1-(5-phospho-D-ribosyl)imidazole-4-carboxamide
Step 1 of 1: IMP cyclohydrolase (EC 3.5.4.10); phosphoribosylaminoimidazolecarboxamide formyltransferase (EC 2.1.2.3). Genes: purH (G3576_13355, A0A6M1LKY3)
  IMP + H2O = 5-formamido-1-(5-phospho-D-ribosyl)imidazole-4-carboxamide [RHEA:18445]
  (6R)-10-formyltetrahydrofolate + 5-amino-1-(5-phospho-beta-D-ribosyl)imidazole-4-carboxamide = 5-formamido-1-(5-phospho-D-ribosyl)imidazole-4-carboxamide + (6S)-5,6,7,8-tetrahydrofolate [RHEA:22192]

Sub-pathway: N(1)-(5-phospho-D-ribosyl)glycinamide from 5-phospho-alpha-D-ribose 1-diphosphate
Step 1 of 2: amidophosphoribosyltransferase (EC 2.4.2.14). Genes: purF (G3576_14525, A0A6M1LM22)
  5-phospho-beta-D-ribosylamine + L-glutamate + diphosphate = 5-phospho-alpha-D-ribose 1-diphosphate + L-glutamine + H2O [RHEA:14905]
Step 2 of 2: phosphoribosylamine--glycine ligase (EC 6.3.4.13). Genes: purD (G3576_15305, A0A6M1LM12)
  5-phospho-beta-D-ribosylamine + glycine + ATP = N(1)-(5-phospho-beta-D-ribosyl)glycinamide + ADP + phosphate + H(+) [RHEA:17453]

Sub-pathway: N(2)-formyl-N(1)-(5-phospho-D-ribosyl)glycinamide from N(1)-(5-phospho-D-ribosyl)glycinamide (10-formyl THF route)
Step 1 of 1: phosphoribosylglycinamide formyltransferase 1 (EC 2.1.2.2). Genes: purN (G3576_26230, A0A6M1LSR8)
  N(1)-(5-phospho-beta-D-ribosyl)glycinamide + (6R)-10-formyltetrahydrofolate = N(2)-formyl-N(1)-(5-phospho-beta-D-ribosyl)glycinamide + (6S)-5,6,7,8-tetrahydrofolate + H(+) [RHEA:15053]

Sub-pathway: 5-amino-1-(5-phospho-D-ribosyl)imidazole from N(2)-formyl-N(1)-(5-phospho-D-ribosyl)glycinamide
Step 1 of 2: phosphoribosylformylglycinamidine synthase (EC 6.3.5.3). Genes: purL (G3576_19670, A0A6M1LPZ0), purS (G3576_19655, A0A6M1LRG1)
  N(2)-formyl-N(1)-(5-phospho-beta-D-ribosyl)glycinamide + L-glutamine + ATP + H2O = 2-formamido-N(1)-(5-O-phospho-beta-D-ribosyl)acetamidine + L-glutamate + ADP + phosphate + H(+) [RHEA:17129]
Step 1 of 2: phosphoribosylformylglycinamidine synthase (EC 6.3.5.3); glutaminase (EC 3.5.1.2). Genes: purQ (G3576_19665, A0A6M1LPF7)
  N(2)-formyl-N(1)-(5-phospho-beta-D-ribosyl)glycinamide + L-glutamine + ATP + H2O = 2-formamido-N(1)-(5-O-phospho-beta-D-ribosyl)acetamidine + L-glutamate + ADP + phosphate + H(+) [RHEA:17129]
  L-glutamine + H2O = L-glutamate + NH4(+) [RHEA:15889]
Step 2 of 2: phosphoribosylformylglycinamidine cyclo-ligase (EC 6.3.3.1). Genes: purM (G3576_26235, A0A6M1LU54)
  2-formamido-N(1)-(5-O-phospho-beta-D-ribosyl)acetamidine + ATP = 5-amino-1-(5-phospho-beta-D-ribosyl)imidazole + ADP + phosphate + H(+) [RHEA:23032]

Sub-pathway: 5-amino-1-(5-phospho-D-ribosyl)imidazole-4-carboxylate from 5-amino-1-(5-phospho-D-ribosyl)imidazole (N5-CAIR route)
Step 1 of 2: 5-(carboxyamino)imidazole ribonucleotide synthase (EC 6.3.4.18). Genes: purK (G3576_02700, A0A6M1LFG0)
  5-amino-1-(5-phospho-beta-D-ribosyl)imidazole + hydrogencarbonate + ATP = 5-carboxyamino-1-(5-phospho-D-ribosyl)imidazole + ADP + phosphate + 2 H(+) [RHEA:19317]
Step 2 of 2: 5-(carboxyamino)imidazole ribonucleotide mutase (EC 5.4.99.18). Genes: purE (G3576_02695, A0A6M1LF24)
  5-carboxyamino-1-(5-phospho-D-ribosyl)imidazole + H(+) = 5-amino-1-(5-phospho-D-ribosyl)imidazole-4-carboxylate [RHEA:13193]

Sub-pathway: 5-amino-1-(5-phospho-D-ribosyl)imidazole-4-carboxamide from 5-amino-1-(5-phospho-D-ribosyl)imidazole-4-carboxylate
Step 1 of 2: phosphoribosylaminoimidazolesuccinocarboxamide synthase (EC 6.3.2.6). Genes: purC (G3576_19650, A0A6M1LQ64)
  5-amino-1-(5-phospho-D-ribosyl)imidazole-4-carboxylate + L-aspartate + ATP = (2S)-2-[5-amino-1-(5-phospho-beta-D-ribosyl)imidazole-4-carboxamido]succinate + ADP + phosphate + 2 H(+) [RHEA:22628]
Step 2 of 2: adenylosuccinate lyase (EC 4.3.2.2). Genes: G3576_19635 (A0A6M1LPD2)
  N(6)-(1,2-dicarboxyethyl)-AMP = fumarate + AMP [RHEA:16853]
  (2S)-2-[5-amino-1-(5-phospho-beta-D-ribosyl)imidazole-4-carboxamido]succinate = 5-amino-1-(5-phospho-beta-D-ribosyl)imidazole-4-carboxamide + fumarate [RHEA:23920]
